MapMan bin: DNA damage response > homologous recombination repair (HR) > BRCC DNA-damage response complex
Species: Physcomitrium patens
Database: MapMan bin assignment (PLAZA 5.0)
Identifier: 14.3.2
Parent bin: DNA damage response > homologous recombination repair (HR)
Child terms with annotated genes: DNA damage response > homologous recombination repair (HR) > BRCC DNA-damage response complex > component BRCC36 (3); DNA damage response > homologous recombination repair (HR) > BRCC DNA-damage response complex > component BRCC45 (1); DNA damage response > homologous recombination repair (HR) > BRCC DNA-damage response complex > component RAD51 (2); DNA damage response > homologous recombination repair (HR) > BRCC DNA-damage response complex > component NBA1 (1)

DNA damage response > homologous recombination repair (HR) > BRCC DNA-damage response complex > component BRCC36 (3):
LOC112278392 Pp3c25_2940 Pp3c6_24500

DNA damage response > homologous recombination repair (HR) > BRCC DNA-damage response complex > component BRCC45 (1):
LOC112281548

DNA damage response > homologous recombination repair (HR) > BRCC DNA-damage response complex > component RAD51 (2):
LOC112285090, LOC112288803

DNA damage response > homologous recombination repair (HR) > BRCC DNA-damage response complex > component NBA1 (1):
- LOC112283211 (uncharacterized LOC112283211)
